L-arabinose degradation via L-ribulose in Parapedobacter indicus

Class: Carbohydrate degradation. Proteins placed by automatic annotation (unreviewed entries).

Sub-pathway: D-xylulose 5-phosphate from L-arabinose (bacterial route)
Step 2 of 3: ribulokinase (EC 2.7.1.16). Genes: araB (SAMN05444682_11055, A0A1I3RMW1)
  L-ribulose + ATP = L-ribulose 5-phosphate + ADP + H(+) [RHEA:22072]
  D-ribulose + ATP = D-ribulose 5-phosphate + ADP + H(+) [RHEA:17601]
